Chloroalkane and chloroalkene degradation - Lysobacter auxotrophicus
KEGG pathway laux00625
Organism: Lysobacter auxotrophicus (Prokaryotes > Bacteria > other Gammaproteobacteria > Lysobacter)
Projected from a reference pathway through KEGG orthologs, so not all of it need apply to this organism.
Class: Metabolism > Xenobiotics biodegradation and metabolism

## Reactions
- trans-3-Chloro-2-propene-1-ol => trans-3-Chloroallyl aldehyde. trans-3-Chloro-2-propene-1-ol + NAD+ <=> trans-3-Chloroallyl aldehyde + NADH + H+ (R05233, EC 1.1.1.1). Catalysed by S-(hydroxymethyl)glutathione dehydrogenase / alcohol dehydrogenase: LA521A_35040.
- cis-3-Chloro-2-propene-1-ol => cis-3-Chloroallyl aldehyde. cis-3-Chloro-2-propene-1-ol + NAD+ <=> cis-3-Chloroallyl aldehyde + NADH + H+ (R05234, EC 1.1.1.1). Catalysed by S-(hydroxymethyl)glutathione dehydrogenase / alcohol dehydrogenase: LA521A_35040.
